Transport, Outer Membrane in Kocuria salsicia G1
Subsystem of EMBL GEMs Kocuria salsicia G1, a genome-scale metabolic model of Kocuria salsicia G1. It holds 5 reactions.
The model file names no subsystems; reactions are grouped by the subsystem or pathway that their identifiers have in BiGG, VMH, KEGG or MetaCyc, so a group may be only a fragment of its pathway.

reaction | equation | compartment | EC | gene rule | PMID
Arsenate transporter (extracellular to periplasm) | Arsenate [extracellular space] ⇌ Arsenate [periplasm] | several | - | - | -
Catechol transport via diffusion  extracellular to periplasm | Catechol [extracellular space] ⇌ Catechol [periplasm] | several | - | - | -
Fe-enterobactin transport via ton system (extracellular) | Fe-enterobactin [extracellular space] + H+ [periplasm] → H+ [cytosol] + Fe-enterobactin [periplasm] | several | - | - | -
Protoheme transport irreversible out via diffusion (periplasm to extracellular) | Protoheme [periplasm] → Protoheme [extracellular space] | several | - | - | -
Salmochelin S4 Fe III transport via ton system extracellular | H+ [periplasm] + Salmochelin-S4-Fe-III [extracellular space] → H+ [cytosol] + Salmochelin-S4-Fe-III [periplasm] | several | - | - | -